A KEGG organism pathway
Organism: Dokdonia donghaensis (Prokaryotes > Bacteria > Bacteroidota > Dokdonia)
The steps and any description are KEGG's general ones. This genome's genes are matched to them by orthology.

[Reactions]
* beta-Alanine => Pantothenate. ATP + (R)-Pantoate + beta-Alanine <=> AMP + Diphosphate + Pantothenate (R02473, EC 6.3.2.1). Catalysed by pantoate--beta-alanine ligase: panC (I597_0405).
* L-Aspartate => beta-Alanine. L-Aspartate <=> beta-Alanine + CO2 (R00489, EC 4.1.1.11). Catalysed by aspartate 1-decarboxylase: panD (I597_0406).
* 3-Aminopropanal => beta-Alanine. 3-Aminopropanal + NAD+ + H2O <=> beta-Alanine + NADH + H+ (R00904, EC 1.2.1.3). Catalysed by aldehyde dehydrogenase (NAD+): alkH (I597_2655).
* 4-Aminobutyraldehyde => 4-Aminobutanoate. 4-Aminobutyraldehyde + NAD+ + H2O <=> 4-Aminobutanoate + NADH + H+ (R02549, EC 1.2.1.3). Catalysed by aldehyde dehydrogenase (NAD+): alkH.

Name of this pathway: beta-Alanine metabolism - Dokdonia donghaensis
KEGG pathway ddo00410
Class: Metabolism > Metabolism of other amino acids
